AGORA2 Kandleria vitulina DSM 20405: Arginine and proline metabolism
Organism: Kandleria vitulina DSM 20405
15 reactions and 14 genes.
Reactions are grouped by the subsystem they have in other AGORA2 strains.

1. 1-Pyrroline-4-hydroxy-2-carboxylate aminohydrolase (decyclizing) (1P4H2CBXLAH), EC 3.5.4.22
   1-Pyrroline-4-hydroxy-2-carboxylate + Water + proton <=> 2,5-Dioxopentanoate + Ammonium  (cytoplasm)
   Genes: g.241318.CDS.618

2. N-acetylornithine carbamoyltransferase (ACOCT), EC 2.1.3.9
   N(2)-acetyl-L-ornithine + Carbamoyl phosphate => N-Acetyl-L-citrulline + hydrogenphosphate  (cytoplasm)
   Genes: g.241318.CDS.606

3. acetylornithine transaminase (ACOTA), EC 2.6.1.11
   N(2)-acetyl-L-ornithine + 2-Oxoglutarate <=> 2-acetamido-5-oxopentanoate + L-glutamate  (cytoplasm)
   Genes: g.241318.CDS.1709

4. glutamate 5-kinase (GLU5K), EC 2.7.2.11
   ATP + L-glutamate => ADP + L-Glutamate 5-phosphate  (cytoplasm)
   Genes: g.241318.CDS.360

5. Glutamate-5-semialdehyde dehydrogenase, reversible (G5SDr), EC 1.2.1.41
   L-Glutamate 5-phosphate + proton + Nicotinamide adenine dinucleotide phosphate - reduced <=> L-Glutamate 5-semialdehyde + Nicotinamide adenine dinucleotide phosphate + hydrogenphosphate  (cytoplasm)
   Genes: g.241318.CDS.1933

6. ornithine transacetylase (ORNTAC), EC 2.3.1.35
   N(2)-acetyl-L-ornithine + L-glutamate <=> N-acetyl-L-glutamate(2-) + Ornithine  (cytoplasm)
   Genes: g.241318.CDS.1618

7. acetylglutamate kinase (ACGK), EC 2.7.2.8
   N-acetyl-L-glutamate(2-) + ATP => N-acetyl-L-gamma-glutamyl phosphate(3-) + ADP  (cytoplasm)
   Genes: g.241318.CDS.1054 or g.241318.CDS.1054

8. putative succinylornthine synthesis (hypothetical reaction) (HYPSUCORNS)
   Ornithine + Succinate => Water + N2-Succinyl-L-ornithine  (cytoplasm)

9. L-Erythro-4-Hydroxyglutamate:2-Oxoglutarate Aminotransferase (EHGLAT), EC 2.6.1.1
   2-Oxoglutarate + erythro-4-hydroxy-L-glutamate(1-) => 4-hydroxy-2-oxoglutarate(2-) + L-glutamate  (cytoplasm)
   Genes: g.241318.CDS.1670 or g.241318.CDS.383 or g.241318.CDS.764 or g.241318.CDS.513

10. gamma-glutamyl-gamma aminobutyric acid dehydrogenase (GGGABADr), EC 1.2.1.-
   gamma-glutamyl-gamma-butyraldehyde + Water + Nicotinamide adenine dinucleotide phosphate <=> gamma-glutamyl-gamma aminobutyric acid + 2 proton + Nicotinamide adenine dinucleotide phosphate - reduced  (cytoplasm)
   Genes: g.241318.CDS.995

11. Gamma-glutamyl-gamma aminobutyric acid dehydrogenase, NAD (GGGABARr), EC 1.2.1.-
   gamma-glutamyl-gamma-butyraldehyde + Water + Nicotinamide adenine dinucleotide <=> gamma-glutamyl-gamma aminobutyric acid + 2 proton + Nicotinamide adenine dinucleotide - reduced  (cytoplasm)
   Genes: g.241318.CDS.995

12. methylthioadenosine nucleosidase (MTAN), EC 3.2.2.16
   5-Methylthioadenosine + Water => 5-Methylthio-D-ribose + Adenine  (cytoplasm)
   Genes: g.241318.CDS.335 and g.241318.CDS.335

13. L-ProlineNADP+ 5-oxidoreductase (P5CRyr), EC 1.5.1.2
   Nicotinamide adenine dinucleotide phosphate + L-proline <=> 1-Pyrroline-5-carboxylate + 2 proton + Nicotinamide adenine dinucleotide phosphate - reduced  (cytoplasm)
   Genes: g.241318.CDS.1334

14. L-ProlineNAD+ 5-Oxidoreductase (PRO1x), EC 1.5.1.2, 1.5.99.8
   Nicotinamide adenine dinucleotide + L-proline => 1-Pyrroline-5-carboxylate + 2 proton + Nicotinamide adenine dinucleotide - reduced  (cytoplasm)
   Genes: g.241318.CDS.1334

15. N-succinyl-L-citrulline desuccinylase (spontaneous) (SUCCITRDSs)
   Water + N-succinyl-L-citrulline => L-citrulline + proton + Succinate  (cytoplasm)